# Chromatin organisation > post-translational histone modification > histone deacetylation > HD1 histone deacetylase family > class-I histone deacetylase activities > SNL-HDA19 histone deacetylase complex > associated component HDC1/Rxt3

Organism: Durio zibethinus
Source: MapMan bin assignment (PLAZA 5.0)

Genes assigned to this bin (2):
- Duzib187G1616
- Duzib213G0690

Identifier: 12.3.2.1.1.2.5
Parent bin: Chromatin organisation > post-translational histone modification > histone deacetylation > HD1 histone deacetylase family > class-I histone deacetylase activities > SNL-HDA19 histone deacetylase complex
